Proline degradation in Cruoricaptor ignavus M1214

Genome GCF_014961145.1 (Bacteroidota); 2 of 2 orthologous groups present.

- AdhE, Succinate-semialdehyde dehydrogenase (COG1012; EC 1.2.1.16): IMZ16_RS00345 (WP_193440023.1, 541 aa), IMZ16_RS04790 (WP_193440704.1, 430 aa)
- PutA, Proline dehydrogenase (COG0506; EC 1.5.5.2): IMZ16_RS00580 (WP_193440060.1, 417 aa)
